# Ubiquinone and other terpenoid-quinone biosynthesis - Roseovarius mucosus
KEGG pathway rmm00130
Organism: Roseovarius mucosus (Prokaryotes > Bacteria > Alphaproteobacteria > Roseovarius)
Derived from the reference map by orthology, which does not show that the pathway is active here.
Only part of this genome's gene assignments is listed here.
Class: Metabolism > Metabolism of cofactors and vitamins

Ubiquinone biosynthesis, prokaryotes, chorismate (+ polyprenyl-PP) => ubiquinol (module M00117, partly present):
1) Chorismate <=> 4-Hydroxybenzoate. Reaction R01302.
2) 4-Hydroxybenzoate + all-trans-Polyprenyl diphosphate => 4-Hydroxy-3-polyprenylbenzoate. all-trans-Polyprenyl diphosphate + 4-Hydroxybenzoate <=> 4-Hydroxy-3-polyprenylbenzoate + Diphosphate (R05000, EC 2.5.1.39). Catalysed by 4-hydroxybenzoate polyprenyltransferase: ubiA (ROSMUCSMR3_00862).
3) 4-Hydroxy-3-polyprenylbenzoate => 2-Polyprenylphenol. Reaction R04985.
4) 2-Polyprenylphenol => 2-Polyprenyl-6-hydroxyphenol. Reaction R08768.
5) 2-Polyprenyl-6-hydroxyphenol => 2-Polyprenyl-6-methoxyphenol. 2-Polyprenyl-6-hydroxyphenol + S-Adenosyl-L-methionine <=> 2-Polyprenyl-6-methoxyphenol + S-Adenosyl-L-homocysteine (R08769, EC 2.1.1.222). Catalysed by 2-polyprenyl-6-hydroxyphenyl methylase / 3-demethylubiquinone-9 3-methyltransferase: ubiG (ROSMUCSMR3_02103).
6) 2-Polyprenyl-6-methoxyphenol => 2-Methoxy-6-all-trans-polyprenyl-1,4-benzoquinol. 2-Polyprenyl-6-methoxyphenol + Oxygen <=> 2-Methoxy-6-all-trans-polyprenyl-1,4-benzoquinol + H2O (R12658, EC 1.14.13.-). Catalysed by 2-octaprenyl-6-methoxyphenol hydroxylase: ubiH (ROSMUCSMR3_02977), ubiF (ROSMUCSMR3_03379).
7) 2-Methoxy-6-all-trans-polyprenyl-1,4-benzoquinol => 5-Methoxy-2-methyl-3-(all-trans-polyprenyl)benzene-1,4-diol. S-Adenosyl-L-methionine + 2-Methoxy-6-all-trans-polyprenyl-1,4-benzoquinol <=> S-Adenosyl-L-homocysteine + 5-Methoxy-2-methyl-3-(all-trans-polyprenyl)benzene-1,4-diol (R09737, EC 2.1.1.201). Catalysed by demethylmenaquinone methyltransferase / 2-methoxy-6-polyprenyl-1,4-benzoquinol methylase: ubiE (ROSMUCSMR3_01691).
8) 5-Methoxy-2-methyl-3-(all-trans-polyprenyl)benzene-1,4-diol => 3-Demethylubiquinol. Reaction R12067.
9) 3-Demethylubiquinol => Ubiquinol. S-Adenosyl-L-methionine + 3-Demethylubiquinol <=> S-Adenosyl-L-homocysteine + Ubiquinol (R12657, EC 2.1.1.64). Catalysed by 2-polyprenyl-6-hydroxyphenyl methylase / 3-demethylubiquinone-9 3-methyltransferase: ubiG.

Further reactions:
- Demethylmenaquinol => Menaquinol. Demethylmenaquinol + S-Adenosyl-L-methionine <=> Menaquinol + S-Adenosyl-L-homocysteine (R09736, EC 2.1.1.163). Catalysed by demethylmenaquinone methyltransferase / 2-methoxy-6-polyprenyl-1,4-benzoquinol methylase: ubiE.
- Phylloquinone => Phylloquinol. Phylloquinone + NADH + H+ <=> Phylloquinol + NAD+ (R03816, EC 1.6.5.2). Catalysed by NAD(P)H dehydrogenase (quinone): qorB (ROSMUCSMR3_04208).
- Menaquinone => Menaquinol. Menaquinone + H+ + NADH <=> Menaquinol + NAD+ (R02964, EC 1.6.5.2). Catalysed by NAD(P)H dehydrogenase (quinone): qorB.
- 2-Polyprenyl-6-methoxyphenol + Oxygen <=> 2-Polyprenyl-6-methoxy-1,4-benzoquinone + H2O (R08773, EC 1.14.13.-). Catalysed by 2-octaprenyl-6-methoxyphenol hydroxylase: ubiH, ubiF.
- 2-Polyprenyl-6-methoxy-1,4-benzoquinone + S-Adenosyl-L-methionine <=> 2-Polyprenyl-3-methyl-6-methoxy-1,4-benzoquinone + S-Adenosyl-L-homocysteine (R08774). Catalysed by demethylmenaquinone methyltransferase / 2-methoxy-6-polyprenyl-1,4-benzoquinol methylase: ubiE.
